L-lysine biosynthesis via DAP pathway in Sulfurospirillum barnesii SES-3

Class: Amino-acid biosynthesis. Proteins placed by automatic annotation (unreviewed entries).

Sub-pathway: (S)-tetrahydrodipicolinate from L-aspartate
Step 1 of 4: aspartate kinase (EC 2.7.2.4). Genes: Sulba_1439 (I3XXQ3)
  L-aspartate + ATP = 4-phospho-L-aspartate + ADP [RHEA:23776]
Step 2 of 4: aspartate-semialdehyde dehydrogenase (EC 1.2.1.11). Genes: asd (Sulba_0338, I3XUP0)
  L-aspartate 4-semialdehyde + phosphate + NADP(+) = 4-phospho-L-aspartate + NADPH + H(+) [RHEA:24284]
Step 3 of 4: 4-hydroxy-tetrahydrodipicolinate synthase (EC 4.3.3.7). Genes: dapA (Sulba_1206, I3XX26)
  L-aspartate 4-semialdehyde + pyruvate = (2S,4S)-4-hydroxy-2,3,4,5-tetrahydrodipicolinate + H2O + H(+) [RHEA:34171]
Step 4 of 4: 4-hydroxy-tetrahydrodipicolinate reductase (EC 1.17.1.8). Genes: dapB (Sulba_0191, I3XU94)
  (S)-2,3,4,5-tetrahydrodipicolinate + NADP(+) + H2O = (2S,4S)-4-hydroxy-2,3,4,5-tetrahydrodipicolinate + NADPH + H(+) [RHEA:35331]
  (S)-2,3,4,5-tetrahydrodipicolinate + NAD(+) + H2O = (2S,4S)-4-hydroxy-2,3,4,5-tetrahydrodipicolinate + NADH + H(+) [RHEA:35323]

Sub-pathway: LL-2,6-diaminopimelate from (S)-tetrahydrodipicolinate (succinylase route)
Step 3 of 3: succinyl-diaminopimelate desuccinylase (EC 3.5.1.18). Genes: Sulba_0550 (I3XV85)
  N-succinyl-(2S,6S)-2,6-diaminopimelate + H2O = (2S,6S)-2,6-diaminopimelate + succinate [RHEA:22608]

Sub-pathway: DL-2,6-diaminopimelate from LL-2,6-diaminopimelate
Step 1 of 1: diaminopimelate epimerase (EC 5.1.1.7). Genes: dapF (Sulba_0090, I3XTZ5)
  (2S,6S)-2,6-diaminopimelate = meso-2,6-diaminopimelate [RHEA:15393]

Sub-pathway: L-lysine from DL-2,6-diaminopimelate
Step 1 of 1: diaminopimelate decarboxylase (EC 4.1.1.20). Genes: lysA (Sulba_0232, I3XUD5)
  meso-2,6-diaminopimelate + H(+) = L-lysine + CO2 [RHEA:15101]

Not placed at a step:
Other members. Genes: Sulba_1783 (I3XYP1)
